Pathway: Aminoacyl-tRNA biosynthesis - Phenylobacterium parvum
KEGG pathway phb00970
Organism: Phenylobacterium parvum (Prokaryotes > Bacteria > Alphaproteobacteria > Phenylobacterium)
Genes are placed on KEGG's reference pathway by orthology. The organism may not use every step.
Only part of this genome's gene assignments is listed here.
Class: Genetic Information Processing > Translation

Reactions
  L-Tyrosine => L-Tyrosyl-tRNA(Tyr). ATP + L-Tyrosine + tRNA(Tyr) <=> AMP + Diphosphate + L-Tyrosyl-tRNA(Tyr) (R02918, EC 6.1.1.1). Catalysed by tyrosyl-tRNA synthetase: HYN04_07345.
  L-Alanine => L-Alanyl-tRNA. ATP + L-Alanine + tRNA(Ala) <=> AMP + Diphosphate + L-Alanyl-tRNA (R03038, EC 6.1.1.7). Catalysed by alanyl-tRNA synthetase: HYN04_04675.
  L-Arginine => L-Arginyl-tRNA(Arg). ATP + L-Arginine + tRNA(Arg) <=> AMP + Diphosphate + L-Arginyl-tRNA(Arg) (R03646, EC 6.1.1.19). Catalysed by arginyl-tRNA synthetase: HYN04_02460.
  L-Asparaginyl-tRNA(Asn) => L-Aspartyl-tRNA(Asn). L-Asparaginyl-tRNA(Asn) + L-Glutamate + Orthophosphate + ADP <=> L-Aspartyl-tRNA(Asn) + L-Glutamine + ATP + H2O (R04212, EC 6.3.5.6). Catalysed by aspartyl-tRNA(Asn)/glutamyl-tRNA(Gln) amidotransferase subunit A: gatA (HYN04_04810); aspartyl-tRNA(Asn)/glutamyl-tRNA(Gln) amidotransferase subunit B: gatB (HYN04_04820).
  L-Cysteine => L-Cysteinyl-tRNA(Cys). ATP + L-Cysteine + tRNA(Cys) <=> AMP + Diphosphate + L-Cysteinyl-tRNA(Cys) (R03650, EC 6.1.1.16). Catalysed by cysteinyl-tRNA synthetase: HYN04_11680.
  Glutaminyl-tRNA => L-Glutamyl-tRNA(Gln). Glutaminyl-tRNA + L-Glutamate + Orthophosphate + ADP <=> L-Glutamyl-tRNA(Gln) + L-Glutamine + ATP + H2O (R03905, EC 6.3.5.7). Catalysed by aspartyl-tRNA(Asn)/glutamyl-tRNA(Gln) amidotransferase subunit A: gatA; aspartyl-tRNA(Asn)/glutamyl-tRNA(Gln) amidotransferase subunit B: gatB.
  Glycine => Glycyl-tRNA(Gly). ATP + Glycine + tRNA(Gly) <=> AMP + Diphosphate + Glycyl-tRNA(Gly) (R03654, EC 6.1.1.14). Catalysed by glycyl-tRNA synthetase alpha chain: HYN04_08825; glycyl-tRNA synthetase beta chain: HYN04_08820.
  L-Histidine => L-Histidyl-tRNA(His). ATP + L-Histidine + tRNA(His) <=> AMP + Diphosphate + L-Histidyl-tRNA(His) (R03655, EC 6.1.1.21). Catalysed by histidyl-tRNA synthetase: HYN04_01115.
  L-Isoleucine => L-Isoleucyl-tRNA(Ile). ATP + L-Isoleucine + tRNA(Ile) <=> AMP + Diphosphate + L-Isoleucyl-tRNA(Ile) (R03656, EC 6.1.1.5). Catalysed by isoleucyl-tRNA synthetase: HYN04_01235.
  L-Leucine => L-Leucyl-tRNA. ATP + L-Leucine + tRNA(Leu) <=> AMP + Diphosphate + L-Leucyl-tRNA (R03657, EC 6.1.1.4). Catalysed by leucyl-tRNA synthetase: HYN04_12815.
  L-Lysine => L-Lysyl-tRNA. ATP + L-Lysine + tRNA(Lys) <=> AMP + Diphosphate + L-Lysyl-tRNA (R03658, EC 6.1.1.6). Catalysed by lysyl-tRNA synthetase, class I: HYN04_12030.
  L-Methionine => L-Methionyl-tRNA. ATP + L-Methionine + tRNA(Met) <=> AMP + Diphosphate + L-Methionyl-tRNA (R03659, EC 6.1.1.10). Catalysed by methionyl-tRNA synthetase: HYN04_05300.
  L-Phenylalanine => L-Phenylalanyl-tRNA(Phe). ATP + L-Phenylalanine + tRNA(Phe) <=> AMP + Diphosphate + L-Phenylalanyl-tRNA(Phe) (R03660, EC 6.1.1.20). Catalysed by phenylalanyl-tRNA synthetase alpha chain: HYN04_02210.
  L-Proline => L-Prolyl-tRNA(Pro). ATP + L-Proline + tRNA(Pro) <=> AMP + Diphosphate + L-Prolyl-tRNA(Pro) (R03661, EC 6.1.1.15). Catalysed by prolyl-tRNA synthetase: HYN04_02655.
  L-Serine => L-Seryl-tRNA(Ser). ATP + L-Serine + tRNA(Ser) <=> AMP + Diphosphate + L-Seryl-tRNA(Ser) (R03662, EC 6.1.1.11). Catalysed by seryl-tRNA synthetase: HYN04_07810.
  L-Threonine => L-Threonyl-tRNA(Thr). ATP + L-Threonine + tRNA(Thr) <=> AMP + Diphosphate + L-Threonyl-tRNA(Thr) (R03663, EC 6.1.1.3). Catalysed by threonyl-tRNA synthetase: HYN04_11700.
  L-Tryptophan => L-Tryptophanyl-tRNA(Trp). ATP + L-Tryptophan + tRNA(Trp) <=> AMP + Diphosphate + L-Tryptophanyl-tRNA(Trp) (R03664, EC 6.1.1.2). Catalysed by tryptophanyl-tRNA synthetase: trpS (HYN04_12285).
  L-Valine => L-Valyl-tRNA(Val). ATP + L-Valine + tRNA(Val) <=> AMP + Diphosphate + L-Valyl-tRNA(Val) (R03665, EC 6.1.1.9). Catalysed by valyl-tRNA synthetase: HYN04_08400.
  L-Aspartate => L-Aspartyl-tRNA(Asp). tRNA(Asp) + L-Aspartate + ATP <=> L-Aspartyl-tRNA(Asp) + Diphosphate + AMP (R05577, EC 6.1.1.12). Catalysed by aspartyl-tRNA synthetase: HYN04_07460.
  L-Glutamate => L-Glutamyl-tRNA(Glu). tRNA(Glu) + L-Glutamate + ATP <=> L-Glutamyl-tRNA(Glu) + Diphosphate + AMP (R05578, EC 6.1.1.17). Catalysed by glutamyl-tRNA synthetase: HYN04_06915.
  L-Serine => L-Seryl-tRNA(Sec). ATP + L-Serine + tRNA(Sec) <=> AMP + Diphosphate + L-Seryl-tRNA(Sec) (R08218, EC 6.1.1.11). Catalysed by seryl-tRNA synthetase: HYN04_07810.
  L-Seryl-tRNA(Sec) => L-Selenocysteinyl-tRNA(Sec). L-Seryl-tRNA(Sec) + Selenophosphoric acid <=> L-Selenocysteinyl-tRNA(Sec) + Orthophosphate (R08219, EC 2.9.1.1). Catalysed by L-seryl-tRNA(Ser) seleniumtransferase: HYN04_09785.

Other genes on the map
  HYN04_05325: tRNA-Tyr [K14236]
